# Vesicle trafficking > post-Golgi trafficking > vesicle tethering > RAB-GTPase activities > C-class RAB GTPase

Organism: Fragaria vesca
Source: MapMan bin assignment (PLAZA 5.0)

Genes assigned to this bin (4):
- FvH4_1g24410
- FvH4_2g15140
- FvH4_6g16870
- FvH4_7g18330

Identifier: 22.3.4.1.3
Parent bin: Vesicle trafficking > post-Golgi trafficking > vesicle tethering > RAB-GTPase activities
